1858794.9 (emmamglass/ProbioticsAndWomensHealth): fatty acid beta-oxidation II (peroxisome)
Organism: Mycobacterium talmoniae
3 reactions and 59 genes.
The model file names no subsystems; reactions are grouped by the subsystem or pathway that their identifiers have in BiGG, VMH, KEGG or MetaCyc, so a group may be only a fragment of its pathway.
Gene identifiers with a prefix, such as mxe:MYXE_10820, appear to be sequence matches in KEGG and can belong to other species.

reaction | equation | compartment | EC | gene rule | PMID
rxn35692_c: Acyl-Coa Oxidase | O2 + Myristoyl-CoA => H2O2 + (2E)-Tetradecenoyl-CoA | cytosol | 1.3.3.6 | mxe:MYXE_10820 or fre:Franean1_4497 or mnv:MNVI_18180 or boz:DBV39_08730 or paut:Pdca_33090 or rpa:RPA1709 or psee:FRP1_20730 or mkn:MKAN_16105 or reh:H16_B0722 or rha:RHA1_ro10306 or mab:MAB_1863 or rpt:Rpal_1429 or mjd:JDM601_3210 or pseq:AD006_28220 or mll:B1R94_10880 or mmae:MMARE11_35380 or mgo:AFA91_09830 or dein:DAAJ005_01460 or mrd:Mrad2831_3261 or cdo:CDOO_09020 or rpa:RPA1708 or rca:Rcas_1889 or nfr:ERS450000_01534 or mter:4434518_00688 or cuh:BJN34_30970 or rpc:RPC_2197 or brk:CWS35_20365 or myv:G155_11885 or ncy:NOCYR_3731 or mnv:MNVI_09790 or bgq:X265_30600 or fal:FRAAL2621 or mcb:Mycch_0244 or rpa:RPA4798 or rpt:Rpal_1908 or eke:EK0264_09235 or rpa:RPA1710 or mxe:MYXE_09170 or psey:GU243_03785 or mmi:MMAR_3982 or rpe:RPE_3823 or mkr:MKOR_18950 or mia:OCU_38760 or hyn:F9K07_22795 or nsl:BOX37_30510 or mmin:MMIN_02170 or aol:S58_21410 or mtuc:J113_21320 | -
rxn35691_c: Acyl-Coa Oxidase | Palmitoyl-CoA + O2 => (2E)-Hexadecenoyl-CoA + H2O2 | cytosol | 1.3.3.6 | mxe:MYXE_10820 or fre:Franean1_4497 or mnv:MNVI_18180 or boz:DBV39_08730 or paut:Pdca_33090 or rpa:RPA1709 or psee:FRP1_20730 or mkn:MKAN_16105 or reh:H16_B0722 or rha:RHA1_ro10306 or mab:MAB_1863 or rpt:Rpal_1429 or mjd:JDM601_3210 or pseq:AD006_28220 or mll:B1R94_10880 or mmae:MMARE11_35380 or mgo:AFA91_09830 or dein:DAAJ005_01460 or mrd:Mrad2831_3261 or cdo:CDOO_09020 or rpa:RPA1708 or rca:Rcas_1889 or nfr:ERS450000_01534 or mter:4434518_00688 or cuh:BJN34_30970 or rpc:RPC_2197 or brk:CWS35_20365 or myv:G155_11885 or ncy:NOCYR_3731 or mnv:MNVI_09790 or bgq:X265_30600 or fal:FRAAL2621 or gau:GAU_0440 or mcb:Mycch_0244 or rpa:RPA4798 or rpt:Rpal_1908 or eke:EK0264_09235 or rpa:RPA1710 or mxe:MYXE_09170 or psey:GU243_03785 or mmi:MMAR_3982 or rpe:RPE_3823 or mkr:MKOR_18950 or mia:OCU_38760 or hyn:F9K07_22795 or nsl:BOX37_30510 or mmin:MMIN_02170 or aol:S58_21410 or mtuc:J113_21320 | -
rxn35693_c: Acyl-Coa Oxidase | Hexanoyl-CoA + O2 => (2E)-Hexenoyl-CoA + H2O2 | cytosol | 1.3.3.6 | mxe:MYXE_10820 or fre:Franean1_4497 or mnv:MNVI_18180 or boz:DBV39_08730 or paut:Pdca_33090 or rpa:RPA1709 or psee:FRP1_20730 or mkn:MKAN_16105 or tvu:AB849_005190 or reh:H16_B0722 or rha:RHA1_ro10306 or bmb:BruAb1_1314 or dpr:Despr_0736 or mab:MAB_1863 or rpt:Rpal_1429 or mjd:JDM601_3210 or pseq:AD006_28220 or mll:B1R94_10880 or mmae:MMARE11_35380 or reh:H16_B0752 or mgo:AFA91_09830 or ntr:B0W44_17175 or dein:DAAJ005_01460 or mrd:Mrad2831_3261 or cdo:CDOO_09020 or rpa:RPA1708 or rca:Rcas_1889 or nfr:ERS450000_01534 or ctc:CTC_01387 or mter:4434518_00688 or cuh:BJN34_30970 or ptb:DER53_04220 or rpc:RPC_2197 or brk:CWS35_20365 or myv:G155_11885 or ncy:NOCYR_3731 or mnv:MNVI_09790 or bgq:X265_30600 or fal:FRAAL2621 or dalk:DSCA_33670 or pft:JBW_01165 or mcb:Mycch_0244 or rpa:RPA4798 or rpt:Rpal_1908 or eke:EK0264_09235 or rpa:RPA1710 or mxe:MYXE_09170 or psey:GU243_03785 or mmi:MMAR_3982 or rpe:RPE_3823 or mkr:MKOR_18950 or mia:OCU_38760 or gps:C427_1949 or hyn:F9K07_22795 or nsl:BOX37_30510 or mmin:MMIN_02170 or aol:S58_21410 or mtuc:J113_21320 | -